# Photosynthesis > photophosphorylation > photosystem II > PS-II complex > oxygen-evolving center (OEC) extrinsic components > component OEC33/PsbO

Organism: Oryza sativa Kitaake
Source: MapMan bin assignment (PLAZA 5.0)

Genes assigned to this bin (1):
- OsKitaake01g180500

Identifier: 1.1.1.2.2.1
Parent bin: Photosynthesis > photophosphorylation > photosystem II > PS-II complex > oxygen-evolving center (OEC) extrinsic components
